Hydrogen sulfide biosynthesis in Methylocystis parvus

Class: Sulfur metabolism. Proteins placed by automatic annotation (unreviewed entries).

Sub-pathway: sulfite from sulfate
Step 1 of 3: sulfate adenylyltransferase (EC 2.7.7.4). Genes: cysD (F7D14_02460, A0A6B8LYB7)
  sulfate + ATP + H(+) = adenosine 5'-phosphosulfate + diphosphate [RHEA:18133]
Step 1 of 3: sulfate adenylyltransferase (EC 2.7.7.4); adenylyl-sulfate kinase (EC 2.7.1.25). Genes: cysN (F7D14_02455, A0A6B8M538)
  sulfate + ATP + H(+) = adenosine 5'-phosphosulfate + diphosphate [RHEA:18133]
  adenosine 5'-phosphosulfate + ATP = 3'-phosphoadenylyl sulfate + ADP + H(+) [RHEA:24152]
